RNA processing > RNA surveillance > mRNA deadenylation-dependent decay > mRNA deadenylation > CCR4-NOT complex > deadenylase component CAF1
Acer truncatum, MapMan bin assignment (PLAZA 5.0)

Identifier: 16.4.2.1.2.2
Parent bin: RNA processing > RNA surveillance > mRNA deadenylation-dependent decay > mRNA deadenylation > CCR4-NOT complex

Genes assigned to this bin (2):
- Atru.chr3.3151
- Atru.chr8.1400
